Organism: Desulforamulus ruminis DSM 2154. Proteins placed by automatic annotation (unreviewed entries).

Sub-pathway: biotin from 7,8-diaminononanoate
Step 2 of 2: biotin synthase (EC 2.8.1.6). Genes: bioB (Desru_0244, F6DNK2)
  (4R,5S)-dethiobiotin + (sulfur carrier)-SH + 2 reduced [2Fe-2S]-[ferredoxin] + 2 S-adenosyl-L-methionine = (sulfur carrier)-H + biotin + 2 5'-deoxyadenosine + 2 L-methionine + 2 oxidized [2Fe-2S]-[ferredoxin] [RHEA:22060]

Pathway: biotin biosynthesis (cofactor biosynthesis) in Desulforamulus ruminis DSM 2154.
